Flna
Organism: Mus musculus (translated from human by orthology)
Modification: phosphorylation
Evidence: text mining, prediction, high-throughput screens or automatic expansion of pathway diagrams; not curated as such by hand; the effect may be indirect

Proteins and sites reported downstream:
1. Cdh5: Tyr731 [REACH; PMID 21660952]
2. Epha2: Tyr589 [REACH; PMID 35124461]; Ser898 [REACH, Sparser; PMID 35124461]
3. Ptk2: Tyr397 [REACH; PMID 32801764]; Tyr428 [REACH; PMID 32801764]
4. Src: Tyr418 [REACH; PMID 21660952]; Tyr424 [REACH; PMID 21660952]